# Lipopolysaccharide biosynthesis - Pantoea agglomerans C410P1
KEGG pathway pagc00540
Organism: Pantoea agglomerans C410P1 (Prokaryotes > Bacteria > Enterobacteria > Pantoea)
Derived from the reference map by orthology, which does not show that the pathway is active here.
Class: Metabolism > Glycan biosynthesis and metabolism

KDO2-lipid A biosynthesis, Raetz pathway, LpxL-LpxM type (module M00060, partly present):
Step 1: UDP-N-acetyl-alpha-D-glucosamine => UDP-3-O-(3-hydroxytetradecanoyl)-N-acetylglucosamine. (3R)-3-Hydroxytetradecanoyl-[acyl-carrier protein] + UDP-N-acetyl-alpha-D-glucosamine <=> Acyl-carrier protein + UDP-3-O-(3-hydroxytetradecanoyl)-N-acetylglucosamine (R04567, EC 2.3.1.129). Catalysed by UDP-N-acetylglucosamine acyltransferase: BEE12_10755.
Step 2: UDP-3-O-(3-hydroxytetradecanoyl)-N-acetylglucosamine => UDP-3-O-(3-hydroxytetradecanoyl)-D-glucosamine. UDP-3-O-(3-hydroxytetradecanoyl)-N-acetylglucosamine + H2O <=> UDP-3-O-(3-hydroxytetradecanoyl)-D-glucosamine + Acetate (R04587, EC 3.5.1.108). Catalysed by UDP-3-O-[3-hydroxymyristoyl] N-acetylglucosamine deacetylase: BEE12_10365.
Step 3: UDP-3-O-(3-hydroxytetradecanoyl)-D-glucosamine => UDP-2,3-bis(3-hydroxytetradecanoyl)glucosamine. UDP-3-O-(3-hydroxytetradecanoyl)-D-glucosamine + (3R)-3-Hydroxytetradecanoyl-[acyl-carrier protein] <=> UDP-2,3-bis(3-hydroxytetradecanoyl)glucosamine + Acyl-carrier protein (R04550, EC 2.3.1.191). Catalysed by UDP-3-O-[3-hydroxymyristoyl] glucosamine N-acyltransferase: BEE12_10745.
Step 4: UDP-2,3-bis(3-hydroxytetradecanoyl)glucosamine => Lipid X. UDP-2,3-bis(3-hydroxytetradecanoyl)glucosamine + H2O <=> UMP + Lipid X (R04549, EC 3.6.1.54). Catalysed by UDP-2,3-diacylglucosamine hydrolase: BEE12_11890.
Step 5: UDP-2,3-bis(3-hydroxytetradecanoyl)glucosamine + Lipid X => Lipid A disaccharide. UDP-2,3-bis(3-hydroxytetradecanoyl)glucosamine + Lipid X <=> UDP + Lipid A disaccharide (R04606, EC 2.4.1.182). Catalysed by lipid-A-disaccharide synthase: BEE12_10760.
Step 6: Lipid A disaccharide => 2,3,2'3'-Tetrakis(3-hydroxytetradecanoyl)-D-glucosaminyl-1,6-beta-D-glucosamine 1,4'-bisphosphate. ATP + Lipid A disaccharide <=> ADP + 2,3,2'3'-Tetrakis(3-hydroxytetradecanoyl)-D-glucosaminyl-1,6-beta-D-glucosamine 1,4'-bisphosphate (R04657, EC 2.7.1.130). Catalysed by tetraacyldisaccharide 4'-kinase: BEE12_13480.
Step 7: 2,3,2'3'-Tetrakis(3-hydroxytetradecanoyl)-D-glucosaminyl-1,6-beta-D-glucosamine 1,4'-bisphosphate => 3-Deoxy-D-manno-octulosonyl-lipid IV(A). 2,3,2'3'-Tetrakis(3-hydroxytetradecanoyl)-D-glucosaminyl-1,6-beta-D-glucosamine 1,4'-bisphosphate + CMP-3-deoxy-D-manno-octulosonate <=> 3-Deoxy-D-manno-octulosonyl-lipid IV(A) + CMP (R04658, EC 2.4.99.12). Catalysed by 3-deoxy-D-manno-octulosonic-acid transferase: BEE12_06405.
Step 8: 3-Deoxy-D-manno-octulosonyl-lipid IV(A) => KDO2-lipid IVA. 3-Deoxy-D-manno-octulosonyl-lipid IV(A) + CMP-3-deoxy-D-manno-octulosonate <=> KDO2-lipid IVA + CMP (R05074, EC 2.4.99.13). Catalysed by 3-deoxy-D-manno-octulosonic-acid transferase: BEE12_06405.
Step 9: KDO2-lipid IVA => Lauroyl-KDO2-lipid IV(A). Reaction R05146. No gene is listed for this step.
Step 10: Lauroyl-KDO2-lipid IV(A) => KDO2-lipid A. Tetradecanoyl-[acp] + Lauroyl-KDO2-lipid IV(A) <=> KDO2-lipid A + Acyl-carrier protein (R05075, EC 2.3.1.243). Catalysed by lauroyl-Kdo2-lipid IVA myristoyltransferase: BEE12_18360.

Further reactions:
* 1-Dephospho-KDO2-lipid A => 1-PEtN-KDO2-lipid A. Phosphatidylethanolamine + 1-Dephospho-KDO2-lipid A <=> Diacylglycerol + 1-PEtN-KDO2-lipid A (R12202, EC 2.7.8.43). Catalysed by lipid A ethanolaminephosphotransferase: BEE12_18570.
* Undecaprenyl phosphate alpha-L-Ara4N + 2,3,2'3'-Tetrakis(3-hydroxytetradecanoyl)-D-glucosaminyl-1,6-beta-D-glucosamine 1,4'-bisphosphate => Lipid IIA. Undecaprenyl phosphate alpha-L-Ara4N + 2,3,2'3'-Tetrakis(3-hydroxytetradecanoyl)-D-glucosaminyl-1,6-beta-D-glucosamine 1,4'-bisphosphate <=> Lipid IIA + di-trans,poly-cis-Undecaprenyl phosphate (R09773, EC 2.4.2.43). Catalysed by 4-amino-4-deoxy-L-arabinose transferase: BEE12_23625.
* Lipid IIA => Lipid IIB. Palmitoylphosphatidylcholine + Lipid IIA <=> 2-Acyl-sn-glycero-3-phosphocholine + Lipid IIB (R12206, EC 2.3.1.251). Catalysed by lipid IVA palmitoyltransferase: BEE12_20640, BEE12_21460.
* 2,3,2'3'-Tetrakis(3-hydroxytetradecanoyl)-D-glucosaminyl-1,6-beta-D-glucosamine 1,4'-bisphosphate => Lipid IVB. Palmitoylphosphatidylcholine + 2,3,2'3'-Tetrakis(3-hydroxytetradecanoyl)-D-glucosaminyl-1,6-beta-D-glucosamine 1,4'-bisphosphate <=> 2-Acyl-sn-glycero-3-phosphocholine + Lipid IVB (R12187, EC 2.3.1.251). Catalysed by lipid IVA palmitoyltransferase: BEE12_20640, BEE12_21460.
* Undecaprenyl phosphate alpha-L-Ara4N + Lipid IVB => Lipid IIB. Undecaprenyl phosphate alpha-L-Ara4N + Lipid IVB <=> Lipid IIB + di-trans,poly-cis-Undecaprenyl phosphate (R12207, EC 2.4.2.43). Catalysed by 4-amino-4-deoxy-L-arabinose transferase: BEE12_23625.
* Deacyl-lipid IVA => Deacyl-lipid IVB. Palmitoylphosphatidylcholine + Deacyl-lipid IVA <=> 2-Acyl-sn-glycero-3-phosphocholine + Deacyl-lipid IVB (R12200, EC 2.3.1.251). Catalysed by lipid IVA palmitoyltransferase: BEE12_20640, BEE12_21460.
* KDO2-lipid IVA => (9Z)-Hexadec-9-enoyl-KDO2-lipid IV(A). Hexadecenoyl-[acyl-carrier protein] + KDO2-lipid IVA <=> (9Z)-Hexadec-9-enoyl-KDO2-lipid IV(A) + Acyl-carrier protein (R10906, EC 2.3.1.242). Catalysed by KDO2-lipid IV(A) palmitoleoyltransferase: BEE12_06490.
* (9Z)-Hexadec-9-enoyl-KDO2-lipid IV(A) => Palmitoleoyl-myristoyl-KDO2-lipid A. Tetradecanoyl-[acp] + (9Z)-Hexadec-9-enoyl-KDO2-lipid IV(A) <=> Palmitoleoyl-myristoyl-KDO2-lipid A + Acyl-carrier protein (R12197, EC 2.3.1.243). Catalysed by lauroyl-Kdo2-lipid IVA myristoyltransferase: BEE12_18360.
* Undecaprenyl phosphate alpha-L-Ara4N + KDO2-lipid A => alpha-Kdo-(2->4)-alpha-Kdo-(2->6)-[4-P-L-Ara4N]-lipid A. KDO2-lipid A + Undecaprenyl phosphate alpha-L-Ara4N <=> alpha-Kdo-(2->4)-alpha-Kdo-(2->6)-[4-P-L-Ara4N]-lipid A + di-trans,poly-cis-Undecaprenyl phosphate (R09781, EC 2.4.2.43). Catalysed by 4-amino-4-deoxy-L-arabinose transferase: BEE12_23625.
* KDO2-lipid A => KDO2-lipid A 1-diphosphate. di-trans,poly-cis-Undecaprenyl diphosphate + KDO2-lipid A <=> di-trans,poly-cis-Undecaprenyl phosphate + KDO2-lipid A 1-diphosphate (R11186, EC 2.7.4.29). Catalysed by Kdo2-lipid A phosphotransferase: BEE12_00830.
* KDO2-lipid A => PEtN-KDO2-lipid A. Phosphatidylethanolamine + KDO2-lipid A <=> 1,2-Diacyl-sn-glycerol + PEtN-KDO2-lipid A (R11204, EC 2.7.8.42). Catalysed by KDO II ethanolaminephosphotransferase: BEE12_07245.
* KDO2-lipid A => KDO2-lipid A 1-(2-aminoethyl diphosphate). Phosphatidylethanolamine + KDO2-lipid A <=> Diacylglycerol + KDO2-lipid A 1-(2-aminoethyl diphosphate) (R11555, EC 2.7.8.43). Catalysed by lipid A ethanolaminephosphotransferase: BEE12_18570.
* KDO2-lipid A 1-(2-aminoethyl diphosphate) => KDO2-lipid A 1,4'-bis(2-aminoethyl diphosphate). Phosphatidylethanolamine + KDO2-lipid A 1-(2-aminoethyl diphosphate) <=> Diacylglycerol + KDO2-lipid A 1,4'-bis(2-aminoethyl diphosphate) (R11557, EC 2.7.8.43). Catalysed by lipid A ethanolaminephosphotransferase: BEE12_18570.
* KDO2-lipid A => C16-KDO2-lipid A. Palmitoylphosphatidylcholine + KDO2-lipid A <=> 2-Acyl-sn-glycero-3-phosphocholine + C16-KDO2-lipid A (R12211, EC 2.3.1.251). Catalysed by lipid IVA palmitoyltransferase: BEE12_20640, BEE12_21460.
* 3-Deoxy-D-manno-octulosonyl-lipid IV(A) + CMP-3-deoxy-D-manno-octulosonate <=> Di[3-deoxy-D-manno-octulosonyl]-lipid IV(A) + CMP (R06285, EC 2.4.99.13). Catalysed by 3-deoxy-D-manno-octulosonic-acid transferase: BEE12_06405.

Other genes on the map:
* BEE12_06375: lipopolysaccharide heptosyltransferase 1 [K02841; EC 2.4.99.23]
* BEE12_06370: ADP-heptose--LPS heptosyltransferase [K02843; EC 2.4.99.24]
* BEE12_06395: putative lipopolysaccharide heptosyltransferase III [K02849; EC 2.4.99.25]
* BEE12_06390: glycosyltransferase [K19354; EC 2.4.1.-]
* BEE12_06400: glycosyl transferase family 1 [K02844; EC 2.4.1.-]
* BEE12_03350: glycosyl transferase [K02840; EC 2.4.1.-]
